Ubc
Organism: Rattus norvegicus (translated from human by orthology)
Evidence: text mining, prediction, high-throughput screens or automatic expansion of pathway diagrams; not curated as such by hand
Identifier: F1LML2

Text-mined or predicted regulation:
- Egr1 induces transcription of Ubc [ENCODE-proximal, ExTRI, JASPAR, PAZAR, ReMap, DoRothEA confidence B; PMID 12903198, 18174897]
- Esr2 induces transcription of Ubc [ExTRI; PMID 22586270]
- Maf induces transcription of Ubc [ExTRI, ReMap, DoRothEA confidence D; PMID 17875808]
- Ncoa3 induces transcription of Ubc [ExTRI; PMID 15289619]
- Nr1i2 (Nuclear receptor subfamily 1 group I member 2) induces transcription of Ubc [ExTRI; PMID 14981545]
- Ppard induces transcription of Ubc [GEREDB; PMID 15033975]
- Tal1 induces transcription of Ubc [ExTRI; PMID 20028976]
- Tfap2a induces transcription of Ubc [ExTRI; PMID 12903198]
- Tp53 (Cellular tumor antigen p53) induces transcription of Ubc [ExTRI, PAZAR, DoRothEA confidence D; PMID 10889512]
- Transcription factors without a cited paper, each regulates transcription of Ubc: A0A0A0MY02, A0A0G2K7Q3, A0A8I5ZRK7, A0A8I5ZW83, A0A8I6AMA1, A0A8I6ASJ8, A6HJ62, A6JIQ4, A6JMJ5, A6JX14, A6K2T4, A6KC47, A6KIC0, Arid3a, Bach2, Bhlhe40, Brf2, Cebpd, Elf5, Etv4, Foxk2, Foxm1, Hbp1, Ikzf1, Irf1, Irf9, Klf1, Klf5, Kmt2b, Mef2c, Mnt, Mxi1, Nfe2l1, Nr1h2, Nr2f2, Pax6, Rbpj, Six5, Sox13, Sox6, Sox9, Sp4, Srebf1, Tcf7, Tfdp1, Tgif2, Zeb1, Zeb2, Zfp318, Zfp658, Zfx, Zhx2, Znf740 [ReMap, DoRothEA confidence D]; A0A0G2JXN7, Batf, Bcl11a, Fosl1, Fosl2, Hsf1, Tbp [ENCODE-proximal, ReMap, DoRothEA confidence D]; A0A8I5ZMQ8 [ENCODE-proximal, PAZAR, DoRothEA confidence D]; A6IBW0, A6JNT8, Bclaf1, Bdp1, Ep300, Gtf2b, Mef2a, Nr3c1, Pax5, Polr3a [ENCODE-proximal]; A6JL80, Atf3 [ARACNe-GTEx, ReMap, DoRothEA confidence C]; A6KCI3, Atf2, Nfe2 [HOCOMOCO, ReMap, DoRothEA confidence C]; Creb1, Creb3l1 [JASPAR, ReMap, DoRothEA confidence C]; Epas1, Esr1, Foxp1, Gata2, Hnf4a, Mitf [PAZAR, DoRothEA confidence D]; Ets1 [PAZAR, ReMap, DoRothEA confidence B]; Fos [ARACNe-GTEx, ENCODE-proximal, PAZAR, DoRothEA confidence D]; Jun, Jund [ARACNe-GTEx, ENCODE-proximal, ReMap, DoRothEA confidence C]; Nfe2l2 [HOCOMOCO, JASPAR, ReMap, DoRothEA confidence C]